Chlamydia trachomatis L2b/Canada2
=================================

Carbohydrate-active enzymes of this genome, by CAZy family (locus or protein name [GenBank protein]).
Taxonomy ID: 1075086
Lineage: cellular organisms; Bacteria; Pseudomonadati; PVC group; Chlamydiota; Chlamydiia; Chlamydiales; Chlamydiaceae; Chlamydia/Chlamydophila group; Chlamydia; Chlamydia trachomatis
Glycoside Hydrolases (GH) in 4 proteins; GlycosylTransferases (GT) in 7 proteins; Carbohydrate Esterases (CE) in 1 proteins; Carbohydrate-Binding Modules (CBM) in 4 proteins

GH77 (1): L2BCAN2_00088 [CCP68349.1]
GH171 (1): L2BCAN2_00635 [CCP68875.1]
GT5 (1): L2BCAN2_00845 [CCP69071.1]
GT19 (1): L2BCAN2_00426 [CCP68675.1]
GT28 (1): L2BCAN2_00808 [CCP69034.1]
GT30 (1): L2BCAN2_00212 [CCP68467.1]
GT35 (1): L2BCAN2_00254 [CCP68507.1]
GT119 (2): L2BCAN2_00807 [CCP69033.1]; L2BCAN2_00767 [CCP68999.1]
CE11 (1): L2BCAN2_00560 [CCP68802.1]
CBM48+GH13 (2): L2BCAN2_00044 [CCP68306.1]; L2BCAN2_00925 [CCP69147.1]
CBM50 (1): L2BCAN2_00630 [CCP68871.1]
CBM50+CBM50 (1): L2BCAN2_00806 [CCP69032.1]